phaeogem Hapterophycus canaliculatus MALE: pyrimidine deoxyribonucleotides de novo biosynthesis I
Organism: Hapterophycus canaliculatus
8 reactions and 102 genes.

1. CDPREDUCT-RXN
   CDP + a reduced thioredoxin => dCDP + an oxidized thioredoxin + H2O  (cytosol)
   Genes: (H_canaliculatus_M_contigs182_2_1 and H_canaliculatus_M_contigs25775_1_1) or (H_canaliculatus_M_contigs54774_1_1 and H_canaliculatus_M_contigs9824_1_1 and H_canaliculatus_M_contigs23781_1_1) or (H_canaliculatus_M_contigs503_1_2) or (H_canaliculatus_M_contigs47157_1_1) or (H_canaliculatus_M_contigs30016_1_1) or (H_canaliculatus_M_contigs36755_1_1) or (H_canaliculatus_M_contigs14695_1_1 and H_canaliculatus_M_contigs24238_1_1) or (H_canaliculatus_M_contigs182_2_1) or (H_canaliculatus_M_contigs1000_2_1) or (H_canaliculatus_M_contigs11715_1_1) or (H_canaliculatus_M_contigs23781_1_1) or (H_canaliculatus_M_contigs56341_1_1 and H_canaliculatus_M_contigs75169_1_1) or (H_canaliculatus_M_contigs11715_1_1 and H_canaliculatus_M_contigs47157_1_1) or (H_canaliculatus_M_contigs54774_1_1 and H_canaliculatus_M_contigs14695_1_1 and H_canaliculatus_M_contigs24238_1_1 and H_canaliculatus_M_contigs9824_1_1 and H_canaliculatus_M_contigs23781_1_1) or (H_canaliculatus_M_contigs30016_1_1 and H_canaliculatus_M_contigs9681_1_1) or (H_canaliculatus_M_contigs9681_1_1) or (H_canaliculatus_M_contigs1923_1_1 and H_canaliculatus_M_contigs75169_1_1 and H_canaliculatus_M_contigs32695_1_1 and H_canaliculatus_M_contigs47223_1_1 and H_canaliculatus_M_contigs56341_1_1) or (H_canaliculatus_M_contigs1923_1_1) or (H_canaliculatus_M_contigs72867_1_1) or (H_canaliculatus_M_contigs33528_1_1) or (H_canaliculatus_M_contigs66153_1_1) or (H_canaliculatus_M_contigs9824_1_1) or (H_canaliculatus_M_contigs47223_1_1) or (H_canaliculatus_M_contigs71811_1_1)

2. ATP:nucleoside-diphosphate phosphatransferase
   ATP + dCDP => ADP + dCTP  (cytosol)
   Genes: (H_canaliculatus_M_contigs9681_1_1) or (H_canaliculatus_M_contigs30016_1_1) or (H_canaliculatus_M_contigs7820_1_1) or (H_canaliculatus_M_contigs24190_1_1) or (H_canaliculatus_M_contigs12287_1_1) or (H_canaliculatus_M_contigs11677_1_1) or (H_canaliculatus_M_contigs34650_1_4) or (H_canaliculatus_M_contigs17133_1_1 and H_canaliculatus_M_contigs20217_1_1 and H_canaliculatus_M_contigs16587_1_1) or (H_canaliculatus_M_contigs9301_1_1) or (H_canaliculatus_M_contigs29272_2_1) or (H_canaliculatus_M_contigs1285_1_1) or (H_canaliculatus_M_contigs6801_1_1) or (H_canaliculatus_M_contigs17133_1_1 and H_canaliculatus_M_contigs16587_1_1) or (H_canaliculatus_M_contigs75454_1_1) or (H_canaliculatus_M_contigs14695_1_1 and H_canaliculatus_M_contigs24238_1_1) or (H_canaliculatus_M_contigs30064_1_1 and H_canaliculatus_M_contigs3822_1_1) or (H_canaliculatus_M_contigs5416_2_1 and H_canaliculatus_M_contigs2400_2_1) or (H_canaliculatus_M_contigs37629_1_1) or (H_canaliculatus_M_contigs17381_1_1) or (H_canaliculatus_M_contigs75894_1_1) or (H_canaliculatus_M_contigs3822_1_1) or (H_canaliculatus_M_contigs36755_1_1) or (H_canaliculatus_M_contigs5416_2_1) or (H_canaliculatus_M_contigs23781_1_1) or (H_canaliculatus_M_contigs23820_2_1) or (H_canaliculatus_M_contigs54774_1_1 and H_canaliculatus_M_contigs9824_1_1 and H_canaliculatus_M_contigs23781_1_1) or (H_canaliculatus_M_contigs30064_1_1) or (H_canaliculatus_M_contigs16587_1_1) or (H_canaliculatus_M_contigs30016_1_1 and H_canaliculatus_M_contigs9681_1_1) or (H_canaliculatus_M_contigs7820_1_1 and H_canaliculatus_M_contigs24190_1_1) or (H_canaliculatus_M_contigs6571_1_1 and H_canaliculatus_M_contigs34650_1_4) or (H_canaliculatus_M_contigs75894_1_1 and H_canaliculatus_M_contigs18167_1_2) or (H_canaliculatus_M_contigs1923_1_1 and H_canaliculatus_M_contigs75169_1_1 and H_canaliculatus_M_contigs32695_1_1 and H_canaliculatus_M_contigs47223_1_1 and H_canaliculatus_M_contigs56341_1_1) or (H_canaliculatus_M_contigs54774_1_1 and H_canaliculatus_M_contigs14695_1_1 and H_canaliculatus_M_contigs24238_1_1 and H_canaliculatus_M_contigs9824_1_1 and H_canaliculatus_M_contigs23781_1_1) or (H_canaliculatus_M_contigs2400_2_1) or (H_canaliculatus_M_contigs6571_1_1) or (H_canaliculatus_M_contigs21497_2_1) or (H_canaliculatus_M_contigs1923_1_1) or (H_canaliculatus_M_contigs21497_2_1 and H_canaliculatus_M_contigs9301_1_1) or (H_canaliculatus_M_contigs66153_1_1) or (H_canaliculatus_M_contigs9824_1_1) or (H_canaliculatus_M_contigs50625_1_1) or (H_canaliculatus_M_contigs3658_1_1) or (H_canaliculatus_M_contigs72867_1_1) or (H_canaliculatus_M_contigs33528_1_1)

3. UDPREDUCT-RXN
   UDP + a reduced thioredoxin => dUDP + an oxidized thioredoxin + H2O  (cytosol)
   Genes: (H_canaliculatus_M_contigs182_2_1 and H_canaliculatus_M_contigs25775_1_1) or (H_canaliculatus_M_contigs54774_1_1 and H_canaliculatus_M_contigs9824_1_1 and H_canaliculatus_M_contigs23781_1_1) or (H_canaliculatus_M_contigs503_1_2) or (H_canaliculatus_M_contigs47157_1_1) or (H_canaliculatus_M_contigs30016_1_1) or (H_canaliculatus_M_contigs182_2_1) or (H_canaliculatus_M_contigs36755_1_1) or (H_canaliculatus_M_contigs11715_1_1) or (H_canaliculatus_M_contigs1000_2_1) or (H_canaliculatus_M_contigs30016_1_1 and H_canaliculatus_M_contigs9681_1_1) or (H_canaliculatus_M_contigs23781_1_1) or (H_canaliculatus_M_contigs56341_1_1 and H_canaliculatus_M_contigs75169_1_1) or (H_canaliculatus_M_contigs11715_1_1 and H_canaliculatus_M_contigs47157_1_1) or (H_canaliculatus_M_contigs54774_1_1 and H_canaliculatus_M_contigs14695_1_1 and H_canaliculatus_M_contigs24238_1_1 and H_canaliculatus_M_contigs9824_1_1 and H_canaliculatus_M_contigs23781_1_1) or (H_canaliculatus_M_contigs14695_1_1 and H_canaliculatus_M_contigs24238_1_1) or (H_canaliculatus_M_contigs9681_1_1) or (H_canaliculatus_M_contigs1923_1_1) or (H_canaliculatus_M_contigs72867_1_1) or (H_canaliculatus_M_contigs33528_1_1) or (H_canaliculatus_M_contigs66153_1_1) or (H_canaliculatus_M_contigs1923_1_1 and H_canaliculatus_M_contigs75169_1_1 and H_canaliculatus_M_contigs32695_1_1 and H_canaliculatus_M_contigs47223_1_1 and H_canaliculatus_M_contigs56341_1_1) or (H_canaliculatus_M_contigs47223_1_1) or (H_canaliculatus_M_contigs9824_1_1) or (H_canaliculatus_M_contigs71811_1_1)

4. ATP:nucleoside-diphosphate phosphatransferase
   ATP + dUDP => ADP + dUTP  (cytosol)
   Genes: (H_canaliculatus_M_contigs24190_1_1) or (H_canaliculatus_M_contigs2400_2_1) or (H_canaliculatus_M_contigs29272_2_1) or (H_canaliculatus_M_contigs9301_1_1) or (H_canaliculatus_M_contigs6571_1_1) or (H_canaliculatus_M_contigs17133_1_1 and H_canaliculatus_M_contigs16587_1_1) or (H_canaliculatus_M_contigs12287_1_1) or (H_canaliculatus_M_contigs9681_1_1) or (H_canaliculatus_M_contigs3822_1_1) or (H_canaliculatus_M_contigs1285_1_1) or (H_canaliculatus_M_contigs36755_1_1) or (H_canaliculatus_M_contigs34650_1_4) or (H_canaliculatus_M_contigs6801_1_1) or (H_canaliculatus_M_contigs11677_1_1) or (H_canaliculatus_M_contigs5416_2_1) or (H_canaliculatus_M_contigs30016_1_1) or (H_canaliculatus_M_contigs6571_1_1 and H_canaliculatus_M_contigs34650_1_4) or (H_canaliculatus_M_contigs7820_1_1) or (H_canaliculatus_M_contigs5416_2_1 and H_canaliculatus_M_contigs2400_2_1) or (H_canaliculatus_M_contigs21497_2_1 and H_canaliculatus_M_contigs9301_1_1) or (H_canaliculatus_M_contigs16587_1_1) or (H_canaliculatus_M_contigs14695_1_1 and H_canaliculatus_M_contigs24238_1_1) or (H_canaliculatus_M_contigs66153_1_1) or (H_canaliculatus_M_contigs1923_1_1) or (H_canaliculatus_M_contigs54774_1_1 and H_canaliculatus_M_contigs9824_1_1 and H_canaliculatus_M_contigs23781_1_1) or (H_canaliculatus_M_contigs21497_2_1) or (H_canaliculatus_M_contigs9824_1_1) or (H_canaliculatus_M_contigs23781_1_1) or (H_canaliculatus_M_contigs3658_1_1) or (H_canaliculatus_M_contigs50625_1_1) or (H_canaliculatus_M_contigs30064_1_1 and H_canaliculatus_M_contigs3822_1_1) or (H_canaliculatus_M_contigs17133_1_1 and H_canaliculatus_M_contigs20217_1_1 and H_canaliculatus_M_contigs16587_1_1) or (H_canaliculatus_M_contigs75454_1_1) or (H_canaliculatus_M_contigs37629_1_1) or (H_canaliculatus_M_contigs17381_1_1) or (H_canaliculatus_M_contigs7820_1_1 and H_canaliculatus_M_contigs24190_1_1) or (H_canaliculatus_M_contigs23820_2_1) or (H_canaliculatus_M_contigs30064_1_1) or (H_canaliculatus_M_contigs75894_1_1) or (H_canaliculatus_M_contigs1923_1_1 and H_canaliculatus_M_contigs75169_1_1 and H_canaliculatus_M_contigs32695_1_1 and H_canaliculatus_M_contigs47223_1_1 and H_canaliculatus_M_contigs56341_1_1) or (H_canaliculatus_M_contigs75894_1_1 and H_canaliculatus_M_contigs18167_1_2) or (H_canaliculatus_M_contigs54774_1_1 and H_canaliculatus_M_contigs14695_1_1 and H_canaliculatus_M_contigs24238_1_1 and H_canaliculatus_M_contigs9824_1_1 and H_canaliculatus_M_contigs23781_1_1) or (H_canaliculatus_M_contigs30016_1_1 and H_canaliculatus_M_contigs9681_1_1) or (H_canaliculatus_M_contigs72867_1_1) or (H_canaliculatus_M_contigs33528_1_1)

5. nucleotide diphosphatase
   dUTP + H2O => H+ + dUMP + diphosphate  (cytosol)
   Genes: (H_canaliculatus_M_contigs7570_1_1 and H_canaliculatus_M_contigs37893_1_1) or (H_canaliculatus_M_contigs36929_2_2) or (H_canaliculatus_M_contigs59237_2_1) or (H_canaliculatus_M_contigs48248_1_1 and H_canaliculatus_M_contigs12584_4_1 and H_canaliculatus_M_contigs50933_1_1 and H_canaliculatus_M_contigs66991_1_2 and H_canaliculatus_M_contigs12584_1_2 and H_canaliculatus_M_contigs21132_1_1 and H_canaliculatus_M_contigs12584_2_1) or (H_canaliculatus_M_contigs7395_1_1) or (H_canaliculatus_M_contigs50463_1_1) or (H_canaliculatus_M_contigs66991_1_2) or (H_canaliculatus_M_contigs12003_1_1 and H_canaliculatus_M_contigs6442_1_1) or (H_canaliculatus_M_contigs50933_1_1) or (H_canaliculatus_M_contigs74472_1_1) or (H_canaliculatus_M_contigs15620_1_1) or (H_canaliculatus_M_contigs59784_1_1 and H_canaliculatus_M_contigs15243_1_1) or (H_canaliculatus_M_contigs65639_2_1 and H_canaliculatus_M_contigs7395_1_1) or (H_canaliculatus_M_contigs14588_1_1) or (H_canaliculatus_M_contigs21132_1_1) or (H_canaliculatus_M_contigs76927_1_1 and H_canaliculatus_M_contigs50463_1_1 and H_canaliculatus_M_contigs59237_2_1) or (H_canaliculatus_M_contigs34655_1_1) or (H_canaliculatus_M_contigs12003_1_1) or (H_canaliculatus_M_contigs9806_2_1) or (H_canaliculatus_M_contigs76927_1_1 and H_canaliculatus_M_contigs50463_1_1) or (H_canaliculatus_M_contigs15243_1_1) or (H_canaliculatus_M_contigs8677_1_1) or (H_canaliculatus_M_contigs7570_1_1) or (H_canaliculatus_M_contigs48248_1_1 and H_canaliculatus_M_contigs66991_1_2 and H_canaliculatus_M_contigs12584_1_2) or (H_canaliculatus_M_contigs37893_1_1) or (H_canaliculatus_M_contigs12584_4_1 and H_canaliculatus_M_contigs50933_1_1) or (H_canaliculatus_M_contigs69713_1_1) or (H_canaliculatus_M_contigs76927_1_1) or (H_canaliculatus_M_contigs53219_1_1 and H_canaliculatus_M_contigs5346_1_1) or (H_canaliculatus_M_contigs30283_1_1 and H_canaliculatus_M_contigs21720_1_1 and H_canaliculatus_M_contigs65511_1_1) or (H_canaliculatus_M_contigs2685_3_1) or (H_canaliculatus_M_contigs6787_1_3) or (H_canaliculatus_M_contigs44874_1_1) or (H_canaliculatus_M_contigs67120_1_1 and H_canaliculatus_M_contigs34867_1_1) or (H_canaliculatus_M_contigs30283_1_1 and H_canaliculatus_M_contigs65511_1_1) or (H_canaliculatus_M_contigs65990_1_1 and H_canaliculatus_M_contigs17998_1_3) or (H_canaliculatus_M_contigs5346_1_1) or (H_canaliculatus_M_contigs34867_1_1) or (H_canaliculatus_M_contigs12584_2_1 and H_canaliculatus_M_contigs12584_4_1 and H_canaliculatus_M_contigs50933_1_1) or (H_canaliculatus_M_contigs12584_1_2) or (H_canaliculatus_M_contigs43946_1_1) or (H_canaliculatus_M_contigs8677_1_1 and H_canaliculatus_M_contigs36929_2_2) or (H_canaliculatus_M_contigs69049_1_1) or (H_canaliculatus_M_contigs48248_1_1) or (H_canaliculatus_M_contigs69713_1_1 and H_canaliculatus_M_contigs74472_1_1 and H_canaliculatus_M_contigs43946_1_1) or (H_canaliculatus_M_contigs65639_2_1)

6. 5,10-Methylenetetrahydrofolate:dUMP C-methyltransferase
   a 5,10-methylenetetrahydrofolate + dUMP => dTMP + a 7,8-dihydrofolate  (cytosol)
   Genes: (H_canaliculatus_M_contigs26966_1_1 and H_canaliculatus_M_contigs76533_1_1) or (H_canaliculatus_M_contigs11178_3_1) or (H_canaliculatus_M_contigs48289_1_1) or (H_canaliculatus_M_contigs7204_2_1) or (H_canaliculatus_M_contigs1254_1_1) or (H_canaliculatus_M_contigs8900_1_2) or (H_canaliculatus_M_contigs8900_1_2 and H_canaliculatus_M_contigs11178_3_1) or (H_canaliculatus_M_contigs26966_1_1)

7. ATP:dTMP phosphotransferase
   ATP + dTMP => ADP + dTDP  (cytosol)
   Genes: (H_canaliculatus_M_contigs9237_1_1) or (H_canaliculatus_M_contigs60695_1_1) or (H_canaliculatus_M_contigs49320_1_1) or (H_canaliculatus_M_contigs42996_1_1) or (H_canaliculatus_M_contigs9050_2_2) or (H_canaliculatus_M_contigs9050_2_2 and H_canaliculatus_M_contigs49320_1_1 and H_canaliculatus_M_contigs9237_1_1) or (H_canaliculatus_M_contigs75454_1_1) or (H_canaliculatus_M_contigs60695_1_1 and H_canaliculatus_M_contigs15468_1_1 and H_canaliculatus_M_contigs9237_1_1 and H_canaliculatus_M_contigs49320_1_1 and H_canaliculatus_M_contigs9050_2_2)

8. ATP:nucleoside-diphosphate phosphatransferase
   ATP + dTDP => dTTP + ADP  (cytosol)
   Genes: (H_canaliculatus_M_contigs1285_1_1) or (H_canaliculatus_M_contigs17133_1_1 and H_canaliculatus_M_contigs16587_1_1) or (H_canaliculatus_M_contigs6801_1_1) or (H_canaliculatus_M_contigs29272_2_1) or (H_canaliculatus_M_contigs36755_1_1) or (H_canaliculatus_M_contigs34650_1_4) or (H_canaliculatus_M_contigs3822_1_1) or (H_canaliculatus_M_contigs11677_1_1) or (H_canaliculatus_M_contigs54774_1_1 and H_canaliculatus_M_contigs9824_1_1 and H_canaliculatus_M_contigs23781_1_1) or (H_canaliculatus_M_contigs24190_1_1) or (H_canaliculatus_M_contigs30064_1_1) or (H_canaliculatus_M_contigs9301_1_1) or (H_canaliculatus_M_contigs12287_1_1) or (H_canaliculatus_M_contigs7820_1_1) or (H_canaliculatus_M_contigs23781_1_1) or (H_canaliculatus_M_contigs75894_1_1) or (H_canaliculatus_M_contigs30016_1_1) or (H_canaliculatus_M_contigs5416_2_1) or (H_canaliculatus_M_contigs75894_1_1 and H_canaliculatus_M_contigs18167_1_2) or (H_canaliculatus_M_contigs14695_1_1 and H_canaliculatus_M_contigs24238_1_1) or (H_canaliculatus_M_contigs5416_2_1 and H_canaliculatus_M_contigs2400_2_1) or (H_canaliculatus_M_contigs1923_1_1 and H_canaliculatus_M_contigs75169_1_1 and H_canaliculatus_M_contigs32695_1_1 and H_canaliculatus_M_contigs47223_1_1 and H_canaliculatus_M_contigs56341_1_1) or (H_canaliculatus_M_contigs30064_1_1 and H_canaliculatus_M_contigs3822_1_1) or (H_canaliculatus_M_contigs54774_1_1 and H_canaliculatus_M_contigs14695_1_1 and H_canaliculatus_M_contigs24238_1_1 and H_canaliculatus_M_contigs9824_1_1 and H_canaliculatus_M_contigs23781_1_1) or (H_canaliculatus_M_contigs6571_1_1 and H_canaliculatus_M_contigs34650_1_4) or (H_canaliculatus_M_contigs23820_2_1) or (H_canaliculatus_M_contigs17381_1_1) or (H_canaliculatus_M_contigs9681_1_1) or (H_canaliculatus_M_contigs16587_1_1) or (H_canaliculatus_M_contigs30016_1_1 and H_canaliculatus_M_contigs9681_1_1) or (H_canaliculatus_M_contigs7820_1_1 and H_canaliculatus_M_contigs24190_1_1) or (H_canaliculatus_M_contigs21497_2_1) or (H_canaliculatus_M_contigs6571_1_1) or (H_canaliculatus_M_contigs1923_1_1) or (H_canaliculatus_M_contigs2400_2_1) or (H_canaliculatus_M_contigs21497_2_1 and H_canaliculatus_M_contigs9301_1_1) or (H_canaliculatus_M_contigs66153_1_1) or (H_canaliculatus_M_contigs9824_1_1) or (H_canaliculatus_M_contigs3658_1_1) or (H_canaliculatus_M_contigs50625_1_1) or (H_canaliculatus_M_contigs17133_1_1 and H_canaliculatus_M_contigs20217_1_1 and H_canaliculatus_M_contigs16587_1_1) or (H_canaliculatus_M_contigs75454_1_1) or (H_canaliculatus_M_contigs37629_1_1) or (H_canaliculatus_M_contigs72867_1_1) or (H_canaliculatus_M_contigs33528_1_1)